# Cell cycle organisation > DNA replication > elongation > DNA polymerase alpha complex > primase component POLA3

Organism: Oryza sativa Kitaake
Source: MapMan bin assignment (PLAZA 5.0)

Genes assigned to this bin (1):
- OsKitaake07g110100

Identifier: 13.2.3.1.3
Parent bin: Cell cycle organisation > DNA replication > elongation > DNA polymerase alpha complex
